Pyrimidine biosynthesis in Halalkalicoccus jeotgali B3

Genome GCF_000196895.1 (Euryarchaeota); 9 of 10 orthologous groups present.

- PyrB, Asparta (COG0540; Hte carbamoyltransferase, catalytic subunit): HACJB3_RS07650 (WP_008417661.1, 298 aa)
- AllB, Dihydroorotase (COG0044; EC 3.5.2.3): HACJB3_RS14375 (WP_008416442.1, 433 aa), HACJB3_RS15410 (WP_174264866.1, 460 aa)
  (S)-dihydroorotate + H2O = N-carbamoyl-L-aspartate + H(+)
- PyrD, Dihydroorotate dehydrogenase (COG0167; EC 1.3.5.2): HACJB3_RS00105 (WP_008419194.1, 352 aa)
  (S)-dihydroorotate + a quinone = orotate + a quinol
- PyrE, Orotate phosphoribosyltransferase (COG0461; EC 2.4.2.10): HACJB3_RS01430 (WP_008418674.1, 172 aa)
  orotidine 5'-phosphate + diphosphate = orotate + 5-phospho-alpha-D-ribose 1-diphosphate
- PyrF, Orotidine-5'-phosphate decarboxylase (COG0284; EC 4.1.1.23): HACJB3_RS04080 (WP_008414256.1, 268 aa)
  orotidine 5'-phosphate + H(+) = UMP + CO2
- Adk, Adenylate kinase (COG0563; EC 2.7.4.3): HACJB3_RS05500 (WP_008414696.1, 207 aa)
  AMP + ATP = 2 ADP
- PyrH, Uridylate kinase (COG0528; EC 2.7.4.22): HACJB3_RS04135 (WP_008414270.1, 241 aa)
  UMP + ATP = UDP + ADP
- Ndk, Nucleoside diphosphate kinase (COG0105; EC 2.7.4.6): HACJB3_RS08340 (WP_008417445.1, 154 aa)
  (1) a ribonucleoside 5'-diphosphate + ATP = a ribonucleoside 5'-triphosphate + ADP. (2) a 2'-deoxyribonucleoside 5'-diphosphate + ATP = a 2'-deoxyribonucleoside 5'-triphosphate + ADP
- PyrG, CTP synthase (UTP-ammonia lyase) (COG0504; EC 6.3.4.2): HACJB3_RS06105 (WP_013199427.1, 543 aa)
  UTP + L-glutamine + ATP + H2O = CTP + L-glutamate + ADP + phosphate + 2 H(+)
Not found in this genome: PyrC (COG0418)
